Glycosylphosphatidylinositol-anchor biosynthesis in Aramus guarauna

Class: Glycolipid biosynthesis. Proteins placed by automatic annotation (unreviewed entries).

Member: phosphatidylinositol N-acetylglucosaminyltransferase (EC 2.4.1.198). Genes: Piga (ARAGUA_R00905, A0A7L1TI10)
  a 1,2-diacyl-sn-glycero-3-phospho-(1D-myo-inositol) + UDP-N-acetyl-alpha-D-glucosamine = a 6-(N-acetyl-alpha-D-glucosaminyl)-1-(1,2-diacyl-sn-glycero-3-phospho)-1D-myo-inositol + UDP + H(+) [RHEA:14789]
Other members. Genes: Pigl (ARAGUA_R02016, A0A7L1SCP8), Pigv (ARAGUA_R03532, A0A7L1SN10), Pigp (ARAGUA_R05190, A0A7L1SNM7), Pigo (ARAGUA_R01304, A0A7L1SR30), Pigs (ARAGUA_R00539, A0A7L1SXC9), Pigc (ARAGUA_R04215, A0A7L1SYJ8), Pigx (ARAGUA_R13549, A0A7L1SYY0), Pigh (ARAGUA_R03551, A0A7L1T2D3), Pigf (ARAGUA_R04839, A0A7L1T3I0), Pigk (ARAGUA_R04958, A0A7L1T6F2), Pign (ARAGUA_R12771, A0A7L1TBS5), Pigu (ARAGUA_R11086, A0A7L1THG1), Pigw (ARAGUA_R00880, A0A7L1TI38)
